Organism: Brassica oleracea
Source: MapMan bin assignment (PLAZA 5.0)

Genes assigned to this bin (7):
BolC1t05433H, BolC9t60089H, BolC6t37303H, BolC5t34769H, BolC5t34487H, BolC2t06086H, BolC9t58604H

MapMan bin: Protein homeostasis > ubiquitin-proteasome system > ubiquitin-fold protein conjugation > ubiquitin conjugation (ubiquitylation) > ubiquitin-ligase E3 activities > RING-domain E3 ligase activities > E3 ubiquitin ligase (LOG2/LUL)
Identifier: 19.2.2.1.4.3.10
Parent bin: Protein homeostasis > ubiquitin-proteasome system > ubiquitin-fold protein conjugation > ubiquitin conjugation (ubiquitylation) > ubiquitin-ligase E3 activities > RING-domain E3 ligase activities
